Menaquinone biosynthesis in Pelecanus crispus

Class: Quinol/quinone metabolism. Proteins placed by automatic annotation (unreviewed entries).

Member: 4-hydroxybenzoate polyprenyltransferase (EC 2.5.1.39). Genes: N334_12731 (A0A091SQS0)
  menadiol + (2E,6E,10E)-geranylgeranyl diphosphate = menaquinol-4 + diphosphate [RHEA:74083]
  all-trans-decaprenyl diphosphate + 4-hydroxybenzoate = 4-hydroxy-3-(all-trans-decaprenyl)benzoate + diphosphate [RHEA:44564]
